Polypeptide chain elongation in Neolewinella aurantiaca

Class: Protein biosynthesis. Proteins placed by automatic annotation (unreviewed entries).

Other members. Genes: efp (FUA23_04115, A0A5C7FWF5)
